Pentose phosphate pathway in Leifsonia naganoensis

Class: Carbohydrate degradation. Proteins placed by automatic annotation (unreviewed entries).

Sub-pathway: D-glyceraldehyde 3-phosphate and beta-D-fructose 6-phosphate from D-ribose 5-phosphate and D-xylulose 5-phosphate (non-oxidative stage)
Step 2 of 3: transaldolase (EC 2.2.1.2). Genes: tal (HNR14_003558, A0A853DTW7)
  D-sedoheptulose 7-phosphate + D-glyceraldehyde 3-phosphate = D-erythrose 4-phosphate + beta-D-fructose 6-phosphate [RHEA:17053]

Sub-pathway: D-ribulose 5-phosphate from D-glucose 6-phosphate (oxidative stage)
Step 1 of 3: glucose-6-phosphate dehydrogenase (NADP(+)) (EC 1.1.1.49); glucose-6-phosphate dehydrogenase [NAD(P)(+)] (EC 1.1.1.363). Genes: zwf (HNR14_000006, A0A853DR44), zwf (HNR14_003556, A0A853DYI8)
  D-glucose 6-phosphate + NADP(+) = 6-phospho-D-glucono-1,5-lactone + NADPH + H(+) [RHEA:15841]
Step 2 of 3: 6-phosphogluconolactonase (EC 3.1.1.31). Genes: pgl (HNR14_003554, A0A853DV43)
  6-phospho-D-glucono-1,5-lactone + H2O = 6-phospho-D-gluconate + H(+) [RHEA:12556]
Step 3 of 3: phosphogluconate dehydrogenase (NADP(+)-dependent, decarboxylating) (EC 1.1.1.44). Genes: HNR14_003055 (A0A853DVV2)
  6-phospho-D-gluconate + NADP(+) = D-ribulose 5-phosphate + CO2 + NADPH [RHEA:10116]
